Fatty acid biosynthesis in Cryomorpha ignava

Class: Lipid metabolism. Proteins placed by automatic annotation (unreviewed entries).

Member: enoyl-[acyl-carrier-protein] reductase (NADH) (EC 1.3.1.9); trans-2-enoyl-CoA reductase (NAD(+)) (EC 1.3.1.44). Genes: fabV (G3O08_06300, A0A7K3WN80)
  a 2,3-saturated acyl-[ACP] + NAD(+) = a (2E)-enoyl-[ACP] + NADH + H(+) [RHEA:10240]
  a 2,3-saturated acyl-CoA + NAD(+) = a (2E)-enoyl-CoA + NADH + H(+) [RHEA:18177]
Member: beta-ketoacyl-[acyl-carrier-protein] synthase III (EC 2.3.1.180). Genes: fabH (G3O08_13660, A0A7K3WS91)
  malonyl-[ACP] + acetyl-CoA + H(+) = 3-oxobutanoyl-[ACP] + CO2 + CoA [RHEA:12080]
Member: 3-oxoacyl-[acyl-carrier-protein] reductase (EC 1.1.1.100). Genes: fabG (G3O08_07045, A0A7K3WNM1)
  a (3R)-hydroxyacyl-[ACP] + NADP(+) = a 3-oxoacyl-[ACP] + NADPH + H(+) [RHEA:17397]
Member: beta-ketoacyl-[acyl-carrier-protein] synthase I (EC 2.3.1.41); beta-ketoacyl-[acyl-carrier-protein] synthase II (EC 2.3.1.179). Genes: fabF (G3O08_17425, A0A7K3WW58)
  a fatty acyl-[ACP] + malonyl-[ACP] + H(+) = a 3-oxoacyl-[ACP] + holo-[ACP] + CO2 [RHEA:22836]
  (9Z)-hexadecenoyl-[ACP] + malonyl-[ACP] + H(+) = 3-oxo-(11Z)-octadecenoyl-[ACP] + holo-[ACP] + CO2 [RHEA:55040]
Other members. Genes: accB (G3O08_13655, A0A7K3WSP3), acpP (G3O08_17430, A0A7K3WWI4)
